Lipoprotein biosynthesis (N-acyl transfer) in Sphaerotilus natans subsp. natans DSM 6575

Class: Protein modification. Proteins placed by automatic annotation (unreviewed entries).

Member: apolipoprotein N-acyltransferase (EC 2.3.1.269). Genes: lnt (X805_03010, A0A059KSK9)
  N-terminal S-1,2-diacyl-sn-glyceryl-L-cysteinyl-[lipoprotein] + a glycerophospholipid = N-acyl-S-1,2-diacyl-sn-glyceryl-L-cysteinyl-[lipoprotein] + a 2-acyl-sn-glycero-3-phospholipid + H(+) [RHEA:48228]
